UMP biosynthesis via salvage pathway in Gloeothece citriformis PCC 7424

Class: Pyrimidine metabolism. Proteins placed by automatic annotation (unreviewed entries).

Sub-pathway: UMP from uracil
Step 1 of 1: uracil phosphoribosyltransferase (EC 2.4.2.9). Genes: PCC7424_0591 (B7KEM7)
  UMP + diphosphate = 5-phospho-alpha-D-ribose 1-diphosphate + uracil [RHEA:13017]
